# Glycolysis / Gluconeogenesis - Alkalibacter rhizosphaerae
KEGG pathway alka00010
Organism: Alkalibacter rhizosphaerae (Prokaryotes > Bacteria > Clostridia > Alkalibacter)
Projected from a reference pathway through KEGG orthologs, so not all of it need apply to this organism.
Class: Metabolism > Carbohydrate metabolism

Glycolysis (Embden-Meyerhof pathway), glucose => pyruvate (module M00001, complete in this genome)
Step 1: alpha-D-Glucose => alpha-D-Glucose 6-phosphate. ATP + alpha-D-Glucose <=> ADP + alpha-D-Glucose 6-phosphate (R01786, EC 2.7.1.1). Catalysed by hexokinase: J0B03_04490.
Step 2: alpha-D-Glucose 6-phosphate <=> D-Fructose 6-phosphate (R13199, EC 5.3.1.9). Catalysed by glucose-6-phosphate isomerase: J0B03_10850.
Step 3: D-Fructose 6-phosphate => D-Fructose 1,6-bisphosphate. ATP + D-Fructose 6-phosphate <=> ADP + D-Fructose 1,6-bisphosphate (R00756, EC 2.7.1.11). Catalysed by 6-phosphofructokinase 1: pfkA (J0B03_08325); ATP-dependent phosphofructokinase / diphosphate-dependent phosphofructokinase: J0B03_04995.
Step 4: D-Fructose 1,6-bisphosphate <=> Glycerone phosphate + D-Glyceraldehyde 3-phosphate (R01068, EC 4.1.2.13). Catalysed by fructose-bisphosphate aldolase, class II: fba (J0B03_09315).
Step 5: Glycerone phosphate <=> D-Glyceraldehyde 3-phosphate. D-Glyceraldehyde 3-phosphate <=> Glycerone phosphate (R01015, EC 5.3.1.1). Catalysed by triosephosphate isomerase (TIM): J0B03_10500, J0B03_11685.
Step 6: D-Glyceraldehyde 3-phosphate <=> 3-Phospho-D-glyceroyl phosphate. D-Glyceraldehyde 3-phosphate + Orthophosphate + NAD+ <=> 3-Phospho-D-glyceroyl phosphate + NADH + H+ (R01061, EC 1.2.1.12). Catalysed by glyceraldehyde 3-phosphate dehydrogenase (phosphorylating): gap (J0B03_10490).
Step 7: 3-Phospho-D-glyceroyl phosphate <=> 3-Phospho-D-glycerate. ATP + 3-Phospho-D-glycerate <=> ADP + 3-Phospho-D-glyceroyl phosphate (R01512, EC 2.7.2.3). Catalysed by phosphoglycerate kinase: J0B03_10495.
Step 8: 3-Phospho-D-glycerate <=> 2-Phospho-D-glycerate. 2-Phospho-D-glycerate <=> 3-Phospho-D-glycerate (R01518, EC 5.4.2.12). Catalysed by 2,3-bisphosphoglycerate-independent phosphoglycerate mutase: J0B03_10505; 2,3-bisphosphoglycerate-independent phosphoglycerate mutase: J0B03_02665.
Step 9: 2-Phospho-D-glycerate <=> Phosphoenolpyruvate. 2-Phospho-D-glycerate <=> Phosphoenolpyruvate + H2O (R00658, EC 4.2.1.11). Catalysed by enolase 1/2/3: eno (J0B03_10510).
Step 10: Phosphoenolpyruvate => Pyruvate. ATP + Pyruvate <=> ADP + Phosphoenolpyruvate (R00200, EC 2.7.1.40). Catalysed by pyruvate kinase: pyk (J0B03_08330).

Pyruvate oxidation, pyruvate => acetyl-CoA (module M00307, complete in this genome)
Step 1: Pyruvate + Thiamin diphosphate => 2-(alpha-Hydroxyethyl)thiamine diphosphate. Reaction R00014. No gene is listed for this step.
Step 2: 2-(alpha-Hydroxyethyl)thiamine diphosphate + Enzyme N6-(lipoyl)lysine => [Dihydrolipoyllysine-residue acetyltransferase] S-acetyldihydrolipoyllysine + Thiamin diphosphate. Reaction R03270. No gene is listed for this step.
Step 3: [Dihydrolipoyllysine-residue acetyltransferase] S-acetyldihydrolipoyllysine <=> Acetyl-CoA + Enzyme N6-(dihydrolipoyl)lysine. Acetyl-CoA + Enzyme N6-(dihydrolipoyl)lysine <=> CoA + [Dihydrolipoyllysine-residue acetyltransferase] S-acetyldihydrolipoyllysine (R02569, EC 2.3.1.12). Catalysed by pyruvate dehydrogenase E2 component (dihydrolipoyllysine-residue acetyltransferase): J0B03_09975.
  Alternative to steps 1-3: Pyruvate => Acetyl-CoA. Pyruvate + CoA + NAD+ <=> Acetyl-CoA + CO2 + NADH + H+ (R00209, EC 1.2.1.104). Catalysed by dihydrolipoyl dehydrogenase: lpdA (J0B03_09980); pyruvate dehydrogenase E2 component (dihydrolipoyllysine-residue acetyltransferase): J0B03_09975. Alternatively: 2 Reduced ferredoxin + Acetyl-CoA + CO2 + 2 H+ <=> 2 Oxidized ferredoxin + Pyruvate + CoA (R01196, EC 1.2.7.1, 1.2.7.11). Catalysed by 2-oxoglutarate/2-oxoacid ferredoxin oxidoreductase subunit alpha: J0B03_00225, J0B03_03090; 2-oxoglutarate/2-oxoacid ferredoxin oxidoreductase subunit beta: J0B03_00220, J0B03_03085; pyruvate-ferredoxin/flavodoxin oxidoreductase: nifJ (J0B03_00295). Alternatively: Pyruvate + CoA + Oxidized flavodoxin <=> Acetyl-CoA + CO2 + Reduced flavodoxin (R10866, EC 1.2.8.1). Catalysed by pyruvate-ferredoxin/flavodoxin oxidoreductase: nifJ.
Step 4: Enzyme N6-(dihydrolipoyl)lysine <=> Enzyme N6-(lipoyl)lysine. Enzyme N6-(dihydrolipoyl)lysine + NAD+ <=> Enzyme N6-(lipoyl)lysine + NADH + H+ (R07618, EC 1.8.1.4). Catalysed by dihydrolipoyl dehydrogenase: lpdA.

Further reactions
  D-Fructose 1,6-bisphosphate => D-Fructose 6-phosphate. D-Fructose 1,6-bisphosphate + H2O <=> D-Fructose 6-phosphate + Orthophosphate (R00762, EC 3.1.3.11). Catalysed by fructose-1,6-bisphosphatase III: J0B03_06725.
  beta-D-Glucose => beta-D-Glucose 6-phosphate. ATP + beta-D-Glucose <=> ADP + beta-D-Glucose 6-phosphate (R01600, EC 2.7.1.1). Catalysed by hexokinase: J0B03_04490.
  alpha-D-Glucose 6-phosphate <=> beta-D-Glucose 6-phosphate (R02739, EC 5.3.1.9). Catalysed by glucose-6-phosphate isomerase: J0B03_10850.
  alpha-D-Glucose 6-phosphate <=> beta-D-Fructose 6-phosphate (R02740, EC 5.3.1.9). Catalysed by glucose-6-phosphate isomerase: J0B03_10850.
  D-Fructose 6-phosphate <=> D-Fructose 1,6-bisphosphate. Diphosphate + D-Fructose 6-phosphate <=> Orthophosphate + D-Fructose 1,6-bisphosphate (R00764, EC 2.7.1.90). Catalysed by ATP-dependent phosphofructokinase / diphosphate-dependent phosphofructokinase: J0B03_04995.
  Pyruvate <=> Phosphoenolpyruvate. ATP + Pyruvate + Orthophosphate <=> AMP + Phosphoenolpyruvate + Diphosphate (R00206, EC 2.7.9.1). Catalysed by pyruvate, orthophosphate dikinase: J0B03_11525.
  Acetate => Acetyl-CoA. ATP + Acetate + CoA <=> AMP + Diphosphate + Acetyl-CoA (R00235, EC 6.2.1.1). Catalysed by acetyl-CoA synthetase: J0B03_00205, acsA (J0B03_03095), acs (J0B03_05035).
  Acetaldehyde <=> Acetate. Acetaldehyde + NAD+ + H2O <=> Acetate + NADH + H+ (R00710, EC 1.2.1.3). Catalysed by aldehyde dehydrogenase (NAD+): J0B03_08725, J0B03_10690.
  (S)-Lactate <=> Pyruvate. (S)-Lactate + NAD+ <=> Pyruvate + NADH + H+ (R00703, EC 1.1.1.27). Catalysed by L-lactate dehydrogenase: J0B03_02855.
  D-Glucose 1-phosphate <=> alpha-D-Glucose 6-phosphate (R00959, EC 5.4.2.2). Catalysed by phosphoglucomutase: J0B03_08190.

Modules complete in this genome
  Glycolysis, core module involving three-carbon compounds (M00002)
  Glycolysis (Embden-Meyerhof pathway), glucose => pyruvate (M00001)
  Pyruvate oxidation, pyruvate => acetyl-CoA (M00307)
